Regulon: Kalax.1507s0001 targets
Species: Kalanchoe marnieriana
Database: PlantRegMap
Method: promoter scan with the factor's binding motif, no further support

Genes with the motif in their promoter (535):
Kalax.0102s0027, Kalax.0102s0075, Kalax.1056s0002, Kalax.0473s0013, Kalax.1068s0001, Kalax.0138s0049, Kalax.0997s0002, Kalax.0001s0011, Kalax.0073s0027, Kalax.0010s0013, Kalax.0119s0009, Kalax.0710s0030, Kalax.0137s0011, Kalax.0261s0008, Kalax.0064s0048, Kalax.0258s0030, Kalax.0529s0008, Kalax.0702s0017, Kalax.0010s0113, Kalax.0025s0113, Kalax.0676s0007, Kalax.0370s0013, Kalax.0491s0010, Kalax.0854s0015, Kalax.0001s0276,
Kalax.0159s0014, Kalax.1255s0005, Kalax.0183s0016, Kalax.0010s0153, Kalax.0031s0035, Kalax.0043s0018, Kalax.0033s0068, Kalax.0033s0014, Kalax.0921s0004, Kalax.0422s0004, Kalax.0091s0068, Kalax.0022s0153, Kalax.0534s0010, Kalax.1096s0012, Kalax.0182s0015, Kalax.0390s0014, Kalax.0432s0025, Kalax.0558s0009, Kalax.0316s0018, Kalax.0640s0019, Kalax.0011s0085, Kalax.1325s0010, Kalax.0219s0009, Kalax.0076s0054, Kalax.1150s0001,
Kalax.0231s0007, Kalax.0807s0019, Kalax.0419s0011, Kalax.1714s0001, Kalax.0227s0014, Kalax.0778s0010, Kalax.0053s0041, Kalax.0107s0080, Kalax.0023s0020, Kalax.0369s0021, Kalax.0330s0040, Kalax.0891s0005, Kalax.0844s0001, Kalax.0526s0015, Kalax.0223s0037, Kalax.0200s0002, Kalax.0279s0036, Kalax.0538s0019, Kalax.0060s0053, Kalax.1089s0006, Kalax.0053s0038, Kalax.0473s0014, Kalax.0334s0048, Kalax.1046s0004, Kalax.1499s0005,
Kalax.0694s0001, Kalax.0749s0004, Kalax.0370s0017, Kalax.0016s0147, Kalax.0014s0013, Kalax.0090s0068, Kalax.0119s0051, Kalax.0058s0009, Kalax.0839s0004, Kalax.0329s0050, Kalax.0181s0045, Kalax.0987s0001, Kalax.0791s0017, Kalax.0737s0010, Kalax.0421s0032, Kalax.0058s0077, Kalax.0032s0055, Kalax.0005s0183, Kalax.0124s0065, Kalax.0497s0011, Kalax.1927s0001, Kalax.0112s0037, Kalax.0267s0048, Kalax.0144s0049, Kalax.0028s0056,
Kalax.0418s0042, Kalax.0193s0022, Kalax.0767s0010, Kalax.0367s0016, Kalax.0029s0161, Kalax.0345s0030, Kalax.0110s0057, Kalax.0309s0040, Kalax.0499s0018, Kalax.0013s0010, Kalax.0804s0017, Kalax.1080s0011, Kalax.0871s0011, Kalax.0241s0037, Kalax.1307s0002, Kalax.0318s0007, Kalax.0388s0042, Kalax.0631s0002, Kalax.0279s0030, Kalax.0699s0007, Kalax.0255s0028, Kalax.0220s0028, Kalax.0055s0065, Kalax.0253s0047, Kalax.0020s0025,
Kalax.0036s0131, Kalax.0942s0008, Kalax.0475s0005, Kalax.0116s0036, Kalax.0482s0025, Kalax.0016s0231, Kalax.0763s0007, Kalax.0346s0032, Kalax.0126s0044, Kalax.0952s0008, Kalax.0510s0025, Kalax.0016s0142, Kalax.0302s0039, Kalax.0165s0004, Kalax.0190s0042, Kalax.0236s0042, Kalax.0260s0036, Kalax.0846s0012, Kalax.0183s0003, Kalax.0003s0155, Kalax.0064s0117, Kalax.0431s0008, Kalax.0275s0019, Kalax.0124s0034, Kalax.0369s0037,
Kalax.0038s0057, Kalax.0585s0025, Kalax.0042s0032, Kalax.0012s0228, Kalax.0048s0025, Kalax.0179s0036, Kalax.0752s0007, Kalax.0310s0052, Kalax.0270s0028, Kalax.0006s0273, Kalax.0289s0001, Kalax.0088s0002, Kalax.0370s0010, Kalax.0438s0036, Kalax.0041s0116, Kalax.0056s0131, Kalax.1272s0006, Kalax.0038s0102, Kalax.0102s0054, Kalax.1107s0001, Kalax.0012s0054, Kalax.0737s0011, Kalax.0277s0061, Kalax.0005s0099, Kalax.0064s0017,
Kalax.0171s0024, Kalax.0412s0026, Kalax.0233s0058, Kalax.0016s0181, Kalax.0162s0037, Kalax.0091s0003, Kalax.0031s0127, Kalax.1325s0009, Kalax.0569s0010, Kalax.0468s0021, Kalax.0552s0022, Kalax.0285s0050, Kalax.0268s0029, Kalax.0171s0053, Kalax.0217s0014, Kalax.0232s0041, Kalax.0316s0045, Kalax.0179s0070, Kalax.0024s0157, Kalax.1148s0003, Kalax.0659s0016, Kalax.0335s0012, Kalax.0586s0028, Kalax.1659s0001, Kalax.0111s0081,
Kalax.0013s0016, Kalax.0928s0005, Kalax.0587s0014, Kalax.0886s0006, Kalax.0109s0068, Kalax.0523s0015, Kalax.0122s0016, Kalax.0653s0028, Kalax.0272s0009, Kalax.0508s0003, Kalax.0255s0014, Kalax.0337s0028, Kalax.0027s0054, Kalax.0712s0008, Kalax.0628s0012, Kalax.0273s0053, Kalax.0542s0009, Kalax.0345s0031, Kalax.0520s0017, Kalax.0077s0044, Kalax.0217s0070, Kalax.0060s0129, Kalax.0614s0031, Kalax.0271s0034, Kalax.0044s0157,
Kalax.0052s0025, Kalax.0625s0009, Kalax.0102s0079, Kalax.1045s0003, Kalax.0641s0008, Kalax.0164s0061, Kalax.0097s0045, Kalax.0024s0128, Kalax.0463s0015, Kalax.0538s0018, Kalax.0006s0131, Kalax.0455s0019, Kalax.0402s0008, Kalax.1075s0001, Kalax.0327s0013, Kalax.0907s0015, Kalax.0491s0034, Kalax.1148s0004, Kalax.0299s0004, Kalax.0164s0060, Kalax.1001s0013, Kalax.0659s0003, Kalax.0088s0027, Kalax.0345s0038, Kalax.1665s0001,
Kalax.0025s0122, Kalax.0755s0011, Kalax.0190s0011, Kalax.0755s0012, Kalax.0115s0057, Kalax.0072s0024, Kalax.0334s0002, Kalax.0136s0066, Kalax.0288s0006, Kalax.1522s0001, Kalax.0884s0015, Kalax.0038s0060, Kalax.0533s0013, Kalax.0170s0051, Kalax.0129s0037, Kalax.0280s0047, Kalax.0082s0013, Kalax.0257s0022, Kalax.0563s0010, Kalax.0039s0156, Kalax.0066s0064, Kalax.0281s0035, Kalax.0252s0041, Kalax.0895s0009, Kalax.0803s0006,
Kalax.0106s0027, Kalax.0003s0095, Kalax.1096s0013, Kalax.0100s0101, Kalax.0333s0037, Kalax.0510s0003, Kalax.0858s0006, Kalax.0381s0001, Kalax.0439s0012, Kalax.0015s0072, Kalax.0604s0010, Kalax.0780s0001, Kalax.0002s0108, Kalax.0933s0003, Kalax.0112s0021, Kalax.0493s0039, Kalax.0464s0019, Kalax.0098s0038, Kalax.0132s0091, Kalax.0002s0064, Kalax.0078s0068, Kalax.1055s0002, Kalax.0600s0019, Kalax.0117s0058, Kalax.1079s0002,
Kalax.0115s0067, Kalax.0998s0014, Kalax.0226s0008, Kalax.0037s0121, Kalax.0127s0056, Kalax.0379s0021, Kalax.0193s0042, Kalax.0738s0003, Kalax.0566s0027, Kalax.0570s0008, Kalax.0031s0034, Kalax.0004s0159, Kalax.1117s0007, Kalax.0598s0014, Kalax.0179s0008, Kalax.0115s0047, Kalax.1249s0006, Kalax.0022s0150, Kalax.0697s0001, Kalax.0146s0068, Kalax.0132s0090, Kalax.1307s0003, Kalax.0268s0028, Kalax.0686s0011, Kalax.0043s0113,
Kalax.1675s0003, Kalax.0140s0035, Kalax.0845s0004, Kalax.0028s0070, Kalax.0029s0045, Kalax.0044s0093, Kalax.0303s0027, Kalax.1183s0007, Kalax.0053s0134, Kalax.0066s0058, Kalax.0001s0164, Kalax.0778s0019, Kalax.1764s0002, Kalax.1338s0005, Kalax.0263s0028, Kalax.1270s0008, Kalax.0181s0017, Kalax.0028s0198, Kalax.0128s0049, Kalax.0657s0006, Kalax.0001s0003, Kalax.0308s0024, Kalax.0314s0006, Kalax.0143s0021, Kalax.0248s0041,
Kalax.0307s0047, Kalax.0075s0019, Kalax.0189s0075, Kalax.0175s0032, Kalax.0210s0014, Kalax.0073s0013, Kalax.0022s0177, Kalax.0013s0023, Kalax.0062s0046, Kalax.0461s0025, Kalax.0002s0152, Kalax.0028s0055, Kalax.0796s0002, Kalax.0325s0020, Kalax.0333s0003, Kalax.0108s0003, Kalax.0087s0037, Kalax.0598s0013, Kalax.0226s0004, Kalax.0421s0042, Kalax.0201s0010, Kalax.0044s0048, Kalax.0004s0298, Kalax.1094s0006, Kalax.0581s0016,
Kalax.0319s0041, Kalax.0047s0016, Kalax.0333s0051, Kalax.0536s0033, Kalax.0284s0044, Kalax.0006s0279, Kalax.0166s0007, Kalax.0720s0025, Kalax.0436s0021, Kalax.0149s0047, Kalax.0831s0008, Kalax.0007s0105, Kalax.0082s0097, Kalax.0010s0078, Kalax.0674s0015, Kalax.0203s0020, Kalax.0508s0004, Kalax.0031s0126, Kalax.0137s0045, Kalax.0026s0125, Kalax.0027s0131, Kalax.0038s0001, Kalax.0412s0001, Kalax.0290s0040, Kalax.0373s0009,
Kalax.0013s0185, Kalax.0497s0017, Kalax.0300s0037, Kalax.0322s0046, Kalax.0168s0080, Kalax.0783s0011, Kalax.0445s0035, Kalax.0010s0248, Kalax.0009s0268, Kalax.0614s0012, Kalax.0208s0025, Kalax.0048s0052, Kalax.0539s0013, Kalax.0135s0007, Kalax.0282s0022, Kalax.0435s0007, Kalax.0633s0010, Kalax.0577s0016, Kalax.0275s0033, Kalax.0195s0071, Kalax.0045s0066, Kalax.0001s0131, Kalax.1924s0002, Kalax.0421s0018, Kalax.0012s0091,
Kalax.0867s0005, Kalax.0002s0069, Kalax.0024s0021, Kalax.0133s0031, Kalax.0171s0041, Kalax.0010s0269, Kalax.0028s0028, Kalax.1511s0001, Kalax.0545s0018, Kalax.0791s0012, Kalax.1207s0011, Kalax.0298s0031, Kalax.0096s0066, Kalax.0335s0048, Kalax.0004s0260, Kalax.0249s0052, Kalax.0299s0005, Kalax.0824s0008, Kalax.0013s0259, Kalax.0114s0040, Kalax.0024s0182, Kalax.0091s0002, Kalax.1069s0006, Kalax.0005s0020, Kalax.0431s0022,
Kalax.0279s0029, Kalax.0017s0197, Kalax.0127s0055, Kalax.0169s0042, Kalax.0054s0051, Kalax.0056s0084, Kalax.0268s0013, Kalax.0214s0004, Kalax.0007s0103, Kalax.0468s0020, Kalax.0077s0037, Kalax.0051s0092, Kalax.0526s0027, Kalax.0134s0031, Kalax.0074s0012, Kalax.0002s0177, Kalax.0174s0038, Kalax.0309s0027, Kalax.0092s0029, Kalax.0640s0018, Kalax.0044s0137, Kalax.0074s0066, Kalax.1245s0001, Kalax.1160s0004, Kalax.0198s0018,
Kalax.0046s0097, Kalax.0012s0124, Kalax.0158s0023, Kalax.0316s0046, Kalax.0259s0018, Kalax.0159s0032, Kalax.1226s0005, Kalax.0028s0027, Kalax.0341s0046, Kalax.0586s0029, Kalax.0162s0101, Kalax.0565s0029, Kalax.0311s0001, Kalax.0054s0040, Kalax.2194s0001, Kalax.0136s0038, Kalax.1078s0003, Kalax.1113s0008, Kalax.0101s0046, Kalax.0081s0022, Kalax.0159s0072, Kalax.0542s0016, Kalax.0020s0118, Kalax.0040s0112, Kalax.0100s0085,
Kalax.1514s0002, Kalax.0056s0120, Kalax.0228s0014, Kalax.1065s0001, Kalax.0061s0104, Kalax.0539s0028, Kalax.0007s0158, Kalax.0029s0069, Kalax.0092s0030, Kalax.0487s0017, Kalax.0648s0004, Kalax.0152s0061, Kalax.0586s0005, Kalax.0019s0126, Kalax.0230s0055, Kalax.0682s0008, Kalax.0060s0138, Kalax.0652s0011, Kalax.0024s0118, Kalax.0149s0001, Kalax.0077s0032, Kalax.0318s0001, Kalax.0435s0024, Kalax.0881s0007, Kalax.0684s0009,
Kalax.0533s0012, Kalax.0021s0005, Kalax.0026s0097, Kalax.0334s0047, Kalax.0413s0006, Kalax.0188s0055, Kalax.0067s0040, Kalax.0039s0005, Kalax.0035s0086, Kalax.1611s0001
